Pathway: Fatty acid elongation - Bombyx mandarina (wild silkworm)
KEGG pathway bman00062
Organism: Bombyx mandarina (wild silkworm) (Eukaryotes > Animals > Insects > Lepidoptera)
The steps and any description are KEGG's general ones. This genome's genes are matched to them by orthology.
Class: Metabolism > Lipid metabolism

## Fatty acid elongation in mitochondria (module M00085, complete in this genome)
Step 1: Acyl-CoA + Acetyl-CoA => 3-Oxoacyl-CoA. Acyl-CoA + Acetyl-CoA <=> CoA + 3-Oxoacyl-CoA (R00391, EC 2.3.1.16). Catalysed by acetyl-CoA acyltransferase 2: 114244590, 114244618, yip2 (114244619); acetyl-CoA acyltransferase: Mtpbeta (114247892).
Step 2: 3-Oxoacyl-CoA <=> (3S)-3-Hydroxyacyl-CoA. (3S)-3-Hydroxyacyl-CoA + NAD+ <=> 3-Oxoacyl-CoA + NADH + H+ (R01778, EC 1.1.1.211, 1.1.1.35). Catalysed by 3-hydroxyacyl-CoA dehydrogenase: 114250158, 3HCD (114251439); enoyl-CoA hydratase / long-chain 3-hydroxyacyl-CoA dehydrogenase: Mtpalpha (114248364).
Step 3: (3S)-3-Hydroxyacyl-CoA <=> trans-2,3-Dehydroacyl-CoA. (3S)-3-Hydroxyacyl-CoA <=> trans-2,3-Dehydroacyl-CoA + H2O (R02685, EC 4.2.1.17). Catalysed by enoyl-CoA hydratase: Echs1 (114241323); enoyl-CoA hydratase / long-chain 3-hydroxyacyl-CoA dehydrogenase: Mtpalpha.
Step 4: trans-2,3-Dehydroacyl-CoA => Acyl-CoA. Acyl-CoA + NADP+ <=> trans-2,3-Dehydroacyl-CoA + NADPH + H+ (R07162, EC 1.3.1.38). Catalysed by mitochondrial enoyl-[acyl-carrier protein] reductase / trans-2-enoyl-CoA reductase: 114251845.
Step 5: From the substrate of step 1: Butanoyl-CoA + Acetyl-CoA => 3-Oxohexanoyl-CoA. Acetyl-CoA + Butanoyl-CoA <=> CoA + 3-Oxohexanoyl-CoA (R01177, EC 2.3.1.16). Catalysed by acetyl-CoA acyltransferase 2: 114244590, 114244618, yip2; acetyl-CoA acyltransferase: Mtpbeta.
Step 6: 3-Oxohexanoyl-CoA <=> (S)-Hydroxyhexanoyl-CoA. (S)-Hydroxyhexanoyl-CoA + NAD+ <=> 3-Oxohexanoyl-CoA + NADH + H+ (R04748, EC 1.1.1.211, 1.1.1.35). Catalysed by 3-hydroxyacyl-CoA dehydrogenase: 114250158, 3HCD; enoyl-CoA hydratase / long-chain 3-hydroxyacyl-CoA dehydrogenase: Mtpalpha.
Step 7: (S)-Hydroxyhexanoyl-CoA <=> trans-Hex-2-enoyl-CoA. (S)-Hydroxyhexanoyl-CoA <=> trans-Hex-2-enoyl-CoA + H2O (R04749, EC 4.2.1.17). Catalysed by enoyl-CoA hydratase: Echs1; enoyl-CoA hydratase / long-chain 3-hydroxyacyl-CoA dehydrogenase: Mtpalpha.
Step 8: trans-Hex-2-enoyl-CoA => Hexanoyl-CoA. trans-Hex-2-enoyl-CoA + NADPH + H+ <=> Hexanoyl-CoA + NADP+ (R06985, EC 1.3.1.38). Catalysed by mitochondrial enoyl-[acyl-carrier protein] reductase / trans-2-enoyl-CoA reductase: 114251845.
Step 9: Hexanoyl-CoA + Acetyl-CoA => 3-Oxooctanoyl-CoA. Hexanoyl-CoA + Acetyl-CoA <=> CoA + 3-Oxooctanoyl-CoA (R04747, EC 2.3.1.16). Catalysed by acetyl-CoA acyltransferase 2: 114244590, 114244618, yip2; acetyl-CoA acyltransferase: Mtpbeta.
Step 10: 3-Oxooctanoyl-CoA <=> (S)-3-Hydroxyoctanoyl-CoA. (S)-3-Hydroxyoctanoyl-CoA + NAD+ <=> 3-Oxooctanoyl-CoA + NADH + H+ (R04745, EC 1.1.1.211, 1.1.1.35). Catalysed by 3-hydroxyacyl-CoA dehydrogenase: 114250158, 3HCD; enoyl-CoA hydratase / long-chain 3-hydroxyacyl-CoA dehydrogenase: Mtpalpha.
Step 11: (S)-3-Hydroxyoctanoyl-CoA <=> trans-Oct-2-enoyl-CoA. (S)-3-Hydroxyoctanoyl-CoA <=> trans-Oct-2-enoyl-CoA + H2O (R04746, EC 4.2.1.17). Catalysed by enoyl-CoA hydratase: Echs1; enoyl-CoA hydratase / long-chain 3-hydroxyacyl-CoA dehydrogenase: Mtpalpha.
Step 12: trans-Oct-2-enoyl-CoA => Octanoyl-CoA. Octanoyl-CoA + NADP+ <=> trans-Oct-2-enoyl-CoA + NADPH + H+ (R03776, EC 1.3.1.38). Catalysed by mitochondrial enoyl-[acyl-carrier protein] reductase / trans-2-enoyl-CoA reductase: 114251845.
Step 13: Octanoyl-CoA + Acetyl-CoA => 3-Oxodecanoyl-CoA. Octanoyl-CoA + Acetyl-CoA <=> CoA + 3-Oxodecanoyl-CoA (R03778, EC 2.3.1.16). Catalysed by acetyl-CoA acyltransferase 2: 114244590, 114244618, yip2; acetyl-CoA acyltransferase: Mtpbeta.
Step 14: 3-Oxodecanoyl-CoA <=> (S)-Hydroxydecanoyl-CoA. (S)-Hydroxydecanoyl-CoA + NAD+ <=> 3-Oxodecanoyl-CoA + NADH + H+ (R04743, EC 1.1.1.211, 1.1.1.35). Catalysed by 3-hydroxyacyl-CoA dehydrogenase: 114250158, 3HCD; enoyl-CoA hydratase / long-chain 3-hydroxyacyl-CoA dehydrogenase: Mtpalpha.
Step 15: (S)-Hydroxydecanoyl-CoA <=> trans-Dec-2-enoyl-CoA. (S)-Hydroxydecanoyl-CoA <=> trans-Dec-2-enoyl-CoA + H2O (R04744, EC 4.2.1.17). Catalysed by enoyl-CoA hydratase: Echs1; enoyl-CoA hydratase / long-chain 3-hydroxyacyl-CoA dehydrogenase: Mtpalpha.
Step 16: trans-Dec-2-enoyl-CoA => Decanoyl-CoA. Decanoyl-CoA + NADP+ <=> trans-Dec-2-enoyl-CoA + NADPH + H+ (R04753, EC 1.3.1.38). Catalysed by mitochondrial enoyl-[acyl-carrier protein] reductase / trans-2-enoyl-CoA reductase: 114251845.
Step 17: Decanoyl-CoA + Acetyl-CoA => 3-Oxododecanoyl-CoA. Decanoyl-CoA + Acetyl-CoA <=> CoA + 3-Oxododecanoyl-CoA (R04742, EC 2.3.1.16). Catalysed by acetyl-CoA acyltransferase 2: 114244590, 114244618, yip2; acetyl-CoA acyltransferase: Mtpbeta.
Step 18: 3-Oxododecanoyl-CoA <=> (S)-3-Hydroxydodecanoyl-CoA. (S)-3-Hydroxydodecanoyl-CoA + NAD+ <=> 3-Oxododecanoyl-CoA + NADH + H+ (R04741, EC 1.1.1.211, 1.1.1.35). Catalysed by 3-hydroxyacyl-CoA dehydrogenase: 114250158, 3HCD; enoyl-CoA hydratase / long-chain 3-hydroxyacyl-CoA dehydrogenase: Mtpalpha.
Step 19: (S)-3-Hydroxydodecanoyl-CoA <=> 2-trans-Dodecenoyl-CoA. (S)-3-Hydroxydodecanoyl-CoA <=> 2-trans-Dodecenoyl-CoA + H2O (R04170, EC 4.2.1.17). Catalysed by enoyl-CoA hydratase: Echs1; enoyl-CoA hydratase / long-chain 3-hydroxyacyl-CoA dehydrogenase: Mtpalpha.
Step 20: 2-trans-Dodecenoyl-CoA => Lauroyl-CoA. Lauroyl-CoA + NADP+ <=> 2-trans-Dodecenoyl-CoA + NADPH + H+ (R03856, EC 1.3.1.38). Catalysed by mitochondrial enoyl-[acyl-carrier protein] reductase / trans-2-enoyl-CoA reductase: 114251845.
Step 21: Lauroyl-CoA + Acetyl-CoA => 3-Oxotetradecanoyl-CoA. Lauroyl-CoA + Acetyl-CoA <=> CoA + 3-Oxotetradecanoyl-CoA (R03858, EC 2.3.1.16). Catalysed by acetyl-CoA acyltransferase 2: 114244590, 114244618, yip2; acetyl-CoA acyltransferase: Mtpbeta.
Step 22: 3-Oxotetradecanoyl-CoA <=> (S)-3-Hydroxytetradecanoyl-CoA. (S)-3-Hydroxytetradecanoyl-CoA + NAD+ <=> 3-Oxotetradecanoyl-CoA + NADH (R04739, EC 1.1.1.211, 1.1.1.35). Catalysed by 3-hydroxyacyl-CoA dehydrogenase: 114250158, 3HCD; enoyl-CoA hydratase / long-chain 3-hydroxyacyl-CoA dehydrogenase: Mtpalpha.
Step 23: (S)-3-Hydroxytetradecanoyl-CoA <=> trans-Tetradec-2-enoyl-CoA. (S)-3-Hydroxytetradecanoyl-CoA <=> trans-Tetradec-2-enoyl-CoA + H2O (R04740, EC 4.2.1.17). Catalysed by enoyl-CoA hydratase: Echs1; enoyl-CoA hydratase / long-chain 3-hydroxyacyl-CoA dehydrogenase: Mtpalpha.
Step 24: trans-Tetradec-2-enoyl-CoA => Tetradecanoyl-CoA. Tetradecanoyl-CoA + NADP+ <=> trans-Tetradec-2-enoyl-CoA + NADPH + H+ (R03989, EC 1.3.1.38). Catalysed by mitochondrial enoyl-[acyl-carrier protein] reductase / trans-2-enoyl-CoA reductase: 114251845.
Step 25: Tetradecanoyl-CoA + Acetyl-CoA => 3-Oxopalmitoyl-CoA. Tetradecanoyl-CoA + Acetyl-CoA <=> CoA + 3-Oxopalmitoyl-CoA (R03991, EC 2.3.1.16). Catalysed by acetyl-CoA acyltransferase 2: 114244590, 114244618, yip2; acetyl-CoA acyltransferase: Mtpbeta.
Step 26: 3-Oxopalmitoyl-CoA <=> (S)-3-Hydroxyhexadecanoyl-CoA. (S)-3-Hydroxyhexadecanoyl-CoA + NAD+ <=> 3-Oxopalmitoyl-CoA + NADH + H+ (R04737, EC 1.1.1.211, 1.1.1.35). Catalysed by 3-hydroxyacyl-CoA dehydrogenase: 114250158, 3HCD; enoyl-CoA hydratase / long-chain 3-hydroxyacyl-CoA dehydrogenase: Mtpalpha.
Step 27: (S)-3-Hydroxyhexadecanoyl-CoA <=> trans-Hexadec-2-enoyl-CoA. (S)-3-Hydroxyhexadecanoyl-CoA <=> trans-Hexadec-2-enoyl-CoA + H2O (R04738, EC 4.2.1.17). Catalysed by enoyl-CoA hydratase: Echs1; enoyl-CoA hydratase / long-chain 3-hydroxyacyl-CoA dehydrogenase: Mtpalpha.
Step 28: trans-Hexadec-2-enoyl-CoA => Palmitoyl-CoA. Palmitoyl-CoA + NADP+ <=> trans-Hexadec-2-enoyl-CoA + NADPH + H+ (R01278, EC 1.3.1.38). Catalysed by mitochondrial enoyl-[acyl-carrier protein] reductase / trans-2-enoyl-CoA reductase: 114251845.

## Further reactions
Palmitoyl-CoA => Hexadecanoic acid. Palmitoyl-CoA + H2O <=> CoA + Hexadecanoic acid (R01274, EC 3.1.2.22). Catalysed by palmitoyl-protein thioesterase: Ppt2 (114249127), Ppt1 (114249282).
Malonyl-CoA + Very-long-chain acyl-CoA => Very-long-chain 3-oxoacyl-CoA. Very-long-chain acyl-CoA + Malonyl-CoA <=> Very-long-chain 3-oxoacyl-CoA + CO2 + CoA (R10825, EC 2.3.1.199). Catalysed by elongation of very long chain fatty acids protein 6: Baldspot (114243614); elongation of very long chain fatty acids protein 4: 114240073, 114240101, 114240149, 114240665, 114244054, 114249331; elongation of very long chain fatty acids protein 7: 114240115, sit (114240116), 114240118, 114240148, 114240189, 114241019, Elovl7 (114241022), 114247746.
Very-long-chain (3R)-3-hydroxyacyl-CoA => Very-long-chain trans-2,3-dehydroacyl-CoA. Very-long-chain (3R)-3-hydroxyacyl-CoA <=> Very-long-chain trans-2,3-dehydroacyl-CoA + H2O (R10827, EC 4.2.1.134). Catalysed by very-long-chain (3R)-3-hydroxyacyl-CoA dehydratase: Hacd2 (114239773), Hacd1 (114249382).

## Modules complete in this genome
Fatty acid elongation in mitochondria (M00085)
